One subsystem of EMBL GEMs Pantoea dispersa EGD AAK13, a genome-scale metabolic model of Pantoea dispersa EGD AAK13: 3 reactions and 3 genes.
The model file names no subsystems; reactions are grouped by the subsystem or pathway that their identifiers have in BiGG, VMH, KEGG or MetaCyc, so a group may be only a fragment of its pathway.

1. Ribitol transport in via proton symporter
   H+ [extracellular space] + Ribitol [extracellular space] → H+ [cytosol] + Ribitol [cytosol]
   Genes: K7H94_RS06190 [WP_021509191_1]

2. Ribitol dehydrogenase, EC 1.1.1.56
   NAD+ + Ribitol ⇌ H+ + NADH + D-Ribulose  (cytosol)
   Genes: WP_021508095.1

3. RBK Dr, EC 2.7.1.16, 2.7.1.47
   ATP + D-Ribulose → ADP + H+ + D-Ribulose 5-phosphate  (cytosol)
   Genes: K7H94_RS18945 [WP_021508772_1]

Genes: K7H94_RS18945, WP_021508095.1, K7H94_RS06190

Subsystem: Pentose and glucuronate interconversions